Protein homeostasis > ubiquitin-proteasome system > ubiquitin-fold protein deconjugation > RUB deconjugation > COP9 signalosome complex > component CSN5
Miscanthus sinensis, MapMan bin assignment (PLAZA 5.0)

Identifier: 19.2.3.3.1.5
Parent bin: Protein homeostasis > ubiquitin-proteasome system > ubiquitin-fold protein deconjugation > RUB deconjugation > COP9 signalosome complex

Genes assigned to this bin (2):
- Misin11G242500
- Misin12G255200
